One subsystem of Gut microbiome atlas model msp_1997, a genome-scale metabolic model of unclassified Ruminococcaceae (metagenomic species pangenome msp_1997): 5 reactions.
The model file names no subsystems; reactions are grouped by the subsystem or pathway that their identifiers have in BiGG, VMH, KEGG or MetaCyc, so a group may be only a fragment of its pathway.

1. 1,2-Dichloroethane halidohydrolase, EC 3.8.1.5
   H2O + Dutch liquid <-> H+ + Cl- + 2-Chloroethanol  (cytosol)

2. trans-1,3-Dichloropropene chlorohydrolase, EC 3.8.1.5
   H2O + trans-1,3-Dichloropropene <-> H+ + Cl- + trans-3-Chloro-2-propene-1-ol  (cytosol)

3. cis-1,3-Dichloropropene chlorohydrolase, EC 3.8.1.5
   H2O + cis-1,3-Dichloropropene <-> H+ + Cl- + cis-3-Chloro-2-propene-1-ol  (cytosol)

4. cis-3-Chloro-2-propene-1-ol:NAD+ oxidoreductase, EC 1.1.1.1
   NAD + cis-3-Chloro-2-propene-1-ol <-> NADH + H+ + cis-3-Chloroallyl aldehyde  (cytosol)

5. trans-3-Chloro-2-propene-1-ol:NAD+ oxidoreductase, EC 1.1.1.1
   NAD + trans-3-Chloro-2-propene-1-ol <-> NADH + H+ + 3-Chloroallyl aldehyde  (cytosol)

Subsystem: Chloroalkane and chloroalkene degradation